Thymidylate biosynthesis in Dyella thiooxydans ATSB10

Genome GCF_001641285.1 (Gammaproteobacteria); 4 of 7 orthologous groups present.

- Dcd, dCTP deaminase (COG0717; EC 3.5.4.13): ATSB10_RS01455 (WP_017460385.1, 188 aa)
  dCTP + H2O + H(+) = dUTP + NH4(+)
- Dut, dUTP pyrophosphatase (dUTPase) (COG0756; EC 3.6.1.23): ATSB10_RS14955 (WP_063673547.1, 151 aa)
  dUTP + H2O = dUMP + diphosphate + H(+)
- ThyA, Thymidylate synthase (COG0207; EC 2.1.1.45): ATSB10_RS10380 (WP_063672597.1, 264 aa)
  dUMP + (6R)-5,10-methylene-5,6,7,8-tetrahydrofolate = 7,8-dihydrofolate + dTMP
- Tmk, Thymidylate kinase (COG0125; EC 2.7.4.9): ATSB10_RS02715 (WP_063674307.1, 209 aa)
  dTMP + ATP = dTDP + ADP
Not found in this genome: NrdD (COG1328), Dut2 (COG4508), ThyX (COG1351)
